EMBL GEMs Celeribacter ethanolicus NH195: Pyruvate metabolism
Organism: Celeribacter ethanolicus NH195
13 reactions and 13 genes.
The model file names no subsystems; reactions are grouped by the subsystem or pathway that their identifiers have in BiGG, VMH, KEGG or MetaCyc, so a group may be only a fragment of its pathway.

1. Acetate kinase, EC 2.7.2.15
   Acetate + ATP ⇌ Acetyl phosphate + ADP  (cytosol)
   Genes: WP_066702768.1

2. Phosphotransacetylase, EC 2.3.1.8
   Acetyl-CoA + Phosphate ⇌ Acetyl phosphate + Coenzyme A  (cytosol)
   Genes: WP_066710328.1 or WP_081423756.1

3. Acetyl-CoA synthetase, EC 6.2.1.1
   Acetate + ATP + Coenzyme A → Acetyl-CoA + AMP + Diphosphate  (cytosol)
   Genes: WP_066702944.1

4. Acetaldehyde dehydrogenase (acetylating), EC 1.2.1.10
   Acetaldehyde + Coenzyme A + Nicotinamide adenine dinucleotide ⇌ Acetyl-CoA + H+ + Nicotinamide adenine dinucleotide - reduced  (cytosol)
   Genes: WP_066702308.1

5. Succinyl-CoA:acetate CoA transferase, EC 2.8.3.18
   Acetate + Succinyl-CoA ⇌ Acetyl-CoA + Succinate  (cytosol)
   Genes: WP_066706394.1

6. Aldose reductase (acetol)
   Acetol + H+ + Nicotinamide adenine dinucleotide phosphate - reduced → (S)-Propane-1,2-diol + Nicotinamide adenine dinucleotide phosphate  (cytosol)

7. D-Lactaldehyde NAD+ oxidoreductase (glutathione-formylating)
   Reduced glutathione + D-Lactaldehyde + Nicotinamide adenine dinucleotide ⇌ H+ + (R)-S-Lactoylglutathione + Nicotinamide adenine dinucleotide - reduced  (cytosol)
   Genes: WP_066708796.1

8. D-lactate dehydrogenase, EC 1.1.1.28
   D-Lactate + Nicotinamide adenine dinucleotide ⇌ H+ + Nicotinamide adenine dinucleotide - reduced + Pyruvate  (cytosol)

9. Pyruvate flavodoxin oxidoreductase, EC 1.2.7.-, 1.2.7.1
   Coenzyme A + H+ + Pyruvate + Flavodoxin (oxidized) - obsolete → Acetyl-CoA + CO2 + Flavodoxin (reduced) - obsolete  (cytosol)
   Genes: WP_066706306.1 and WP_066709247.1

10. Pyruvate synthase
   Coenzyme A + 2 Flavodoxin semi oxidized + Pyruvate → Acetyl-CoA + CO2 + 2 Flavodoxin reduced + H+  (cytosol)
   Genes: WP_081424039.1

11. Oxaloacetate decarboxylase, EC 4.1.1.3
   H+ + Oxaloacetate → CO2 + Pyruvate  (cytosol)
   Genes: WP_066701477.1

12. Alcohol dehydrogenase  reverse rxn  acetaldehyde   ethanol, EC 1.1.1.71
   Acetaldehyde + H+ + Nicotinamide adenine dinucleotide - reduced → Ethanol + Nicotinamide adenine dinucleotide  (cytosol)
   Genes: WP_066710945.1 or WP_081423965.1

13. Alcohol dehydrogenase (ethanol), EC 1.1.1.71
   Ethanol + Nicotinamide adenine dinucleotide ⇌ Acetaldehyde + H+ + Nicotinamide adenine dinucleotide - reduced  (cytosol)
   Genes: WP_066708796.1 or WP_066710945.1 or WP_081423965.1

Genes: WP_066702308.1, WP_066702768.1, WP_066702944.1, WP_066710945.1, WP_081423965.1, WP_066708796.1, WP_066701477.1, WP_066706306.1, WP_066709247.1, WP_081424039.1, WP_066710328.1, WP_081423756.1, WP_066706394.1